Organism: Oryza glaberrima
Source: PlantRegMap

Genes with the motif in their promoter (449):
ORGLA06G0124000 ORGLA02G0167600 EPlOGLG00000030116 EPlOGLG00000017167 EPlOGLG00000009058 ORGLA02G0216900 EPlOGLG00000032991 EPlOGLG00000000849 EPlOGLG00000009570 EPlOGLG00000011886 EPlOGLG00000029898 ORGLA09G0171700 EPlOGLG00000005021 EPlOGLG00000017663 ORGLA03G0215400 EPlOGLG00000018197 ORGLA09G0008200 EPlOGLG00000029897 ORGLA02G0330600 EPlOGLG00000039203 ORGLA11G0047700 EPlOGLG00000034946 EPlOGLG00000014344 EPlOGLG00000002906 EPlOGLG00000018832
ORGLA12G0029100 EPlOGLG00000017908 ORGLA04G0173800 EPlOGLG00000031170 EPlOGLG00000024322 ORGLA03G0189600 ORGLA01G0033000 ORGLA01G0196800 EPlOGLG00000024513 ORGLA06G0197700 EPlOGLG00000001189 ORGLA11G0208300 EPlOGLG00000035503 EPlOGLG00000009040 EPlOGLG00000034184 EPlOGLG00000020590 ORGLA06G0278500 ORGLA12G0125300 ORGLA08G0007100 ORGLA04G0241000 EPlOGLG00000013569 EPlOGLG00000029211 ORGLA08G0016200 EPlOGLG00000040756 ORGLA11G0178500
EPlOGLG00000021706 ORGLA02G0228500 ORGLA11G0003900 ORGLA08G0092700 ORGLA10G0115600 EPlOGLG00000028459 EPlOGLG00000028086 ORGLA02G0079000 EPlOGLG00000016532 ORGLA03G0038800 EPlOGLG00000022136 EPlOGLG00000023730 EPlOGLG00000011201 EPlOGLG00000011574 EPlOGLG00000020113 ORGLA03G0249500 ORGLA09G0165600 ORGLA09G0049000 EPlOGLG00000019030 EPlOGLG00000029896 ORGLA01G0080700 ORGLA02G0293700 EPlOGLG00000004670 ORGLA01G0092400 ORGLA02G0049900
EPlOGLG00000013431 EPlOGLG00000011146 EPlOGLG00000037250 ORGLA09G0046800 EPlOGLG00000007691 EPlOGLG00000016362 ORGLA12G0118000 EPlOGLG00000018082 ORGLA01G0174100 ORGLA01G0150800 ORGLA03G0005900 EPlOGLG00000029091 ORGLA11G0148000 EPlOGLG00000009679 EPlOGLG00000012029 ORGLA08G0024000 EPlOGLG00000005863 ORGLA06G0123600 EPlOGLG00000038581 ORGLA05G0143900 ORGLA06G0050800 ORGLA05G0188300 EPlOGLG00000032913 EPlOGLG00000029587 ORGLA01G0241000
EPlOGLG00000016144 EPlOGLG00000036537 EPlOGLG00000022995 EPlOGLG00000020442 ORGLA10G0123600 ORGLA07G0021100 ORGLA11G0204000 EPlOGLG00000011017 EPlOGLG00000029459 EPlOGLG00000007839 EPlOGLG00000005553 ORGLA11G0182800 EPlOGLG00000018187 ORGLA08G0167300 ORGLA01G0060700 EPlOGLG00000037409 EPlOGLG00000018000 EPlOGLG00000006865 EPlOGLG00000030143 EPlOGLG00000002616 ORGLA04G0030200 EPlOGLG00000010589 EPlOGLG00000017393 EPlOGLG00000035168 EPlOGLG00000008277
EPlOGLG00000012709 ORGLA09G0155200 EPlOGLG00000022307 EPlOGLG00000028779 EPlOGLG00000026328 EPlOGLG00000030940 ORGLA09G0032000 EPlOGLG00000018142 ORGLA10G0077800 EPlOGLG00000010082 ORGLA02G0110400 EPlOGLG00000005926 EPlOGLG00000037303 ORGLA07G0021800 ORGLA01G0032700 EPlOGLG00000002829 EPlOGLG00000040508 EPlOGLG00000030358 ORGLA01G0401000 EPlOGLG00000008100 EPlOGLG00000037408 ORGLA06G0281700 ORGLA12G0088300 ORGLA06G0114900 ORGLA05G0087600
EPlOGLG00000018805 EPlOGLG00000035378 ORGLA06G0209200 EPlOGLG00000035830 EPlOGLG00000002608 ORGLA03G0072600 ORGLA12G0057500 ORGLA01G0323600 ORGLA04G0257300 ORGLA05G0206600 EPlOGLG00000017723 EPlOGLG00000003003 ORGLA01G0351000 EPlOGLG00000007453 EPlOGLG00000031707 ORGLA01G0068500 ORGLA02G0012800 ORGLA05G0119100 EPlOGLG00000004273 ORGLA02G0306000 EPlOGLG00000019239 ORGLA03G0157000 ORGLA09G0042000 ORGLA03G0241200 ORGLA03G0254700
ORGLA01G0206300 ORGLA03G0087100 ORGLA04G0126400 ORGLA06G0047500 ORGLA03G0020700 ORGLA03G0066700 EPlOGLG00000038354 ORGLA04G0090500 ORGLA01G0089500 EPlOGLG00000016736 EPlOGLG00000031081 ORGLA12G0077100 ORGLA07G0221800 EPlOGLG00000001440 EPlOGLG00000037546 EPlOGLG00000032236 EPlOGLG00000036539 EPlOGLG00000037754 EPlOGLG00000013731 ORGLA05G0240800 EPlOGLG00000035660 EPlOGLG00000000978 ORGLA08G0043200 ORGLA12G0024000 ORGLA05G0127500
ORGLA12G0097900 ORGLA11G0075500 ORGLA03G0366800 ORGLA06G0301800 EPlOGLG00000040728 EPlOGLG00000031278 EPlOGLG00000031316 EPlOGLG00000007659 EPlOGLG00000004871 ORGLA09G0014300 EPlOGLG00000039049 ORGLA11G0075800 ORGLA08G0074100 EPlOGLG00000027761 EPlOGLG00000040320 ORGLA08G0016100 EPlOGLG00000038964 ORGLA01G0258900 ORGLA03G0186500 ORGLA01G0293500 EPlOGLG00000031046 EPlOGLG00000007701 ORGLA03G0227500 EPlOGLG00000006944 ORGLA07G0096600
ORGLA07G0010800 EPlOGLG00000010726 EPlOGLG00000016994 ORGLA11G0168500 EPlOGLG00000035578 ORGLA06G0103400 ORGLA06G0170600 EPlOGLG00000020412 EPlOGLG00000039572 ORGLA10G0081500 ORGLA05G0135300 ORGLA06G0145500 EPlOGLG00000020314 ORGLA11G0069200 EPlOGLG00000024740 ORGLA07G0177100 EPlOGLG00000030299 ORGLA12G0160300 EPlOGLG00000018106 ORGLA10G0030800 EPlOGLG00000024717 ORGLA10G0013800 ORGLA01G0100500 EPlOGLG00000030557 ORGLA07G0068000
EPlOGLG00000002109 EPlOGLG00000013562 EPlOGLG00000017104 ORGLA12G0056100 EPlOGLG00000023839 ORGLA04G0236000 ORGLA01G0327100 EPlOGLG00000040502 ORGLA03G0171500 EPlOGLG00000019618 EPlOGLG00000010590 EPlOGLG00000037470 ORGLA08G0229400 EPlOGLG00000018102 EPlOGLG00000034737 ORGLA09G0097400 ORGLA07G0095400 EPlOGLG00000022636 EPlOGLG00000018110 ORGLA09G0110000 EPlOGLG00000039754 EPlOGLG00000021288 ORGLA11G0168400 ORGLA07G0026800 EPlOGLG00000021388
EPlOGLG00000001070 EPlOGLG00000026433 EPlOGLG00000004647 EPlOGLG00000023644 ORGLA03G0301300 EPlOGLG00000012005 EPlOGLG00000008426 EPlOGLG00000005389 EPlOGLG00000033927 EPlOGLG00000037829 ORGLA12G0160800 EPlOGLG00000003058 ORGLA01G0123100 EPlOGLG00000017621 EPlOGLG00000001223 ORGLA03G0275400 EPlOGLG00000003749 EPlOGLG00000018070 ORGLA03G0020600 ORGLA05G0179500 ORGLA02G0103100 EPlOGLG00000019127 EPlOGLG00000010577 ORGLA11G0066400 EPlOGLG00000016137
EPlOGLG00000031591 EPlOGLG00000035526 EPlOGLG00000031153 EPlOGLG00000029098 EPlOGLG00000002722 EPlOGLG00000010399 EPlOGLG00000018132 EPlOGLG00000017199 EPlOGLG00000029157 EPlOGLG00000039104 EPlOGLG00000020732 EPlOGLG00000022983 EPlOGLG00000024409 EPlOGLG00000008968 EPlOGLG00000030984 ORGLA06G0049900 ORGLA03G0331100 EPlOGLG00000039402 ORGLA01G0178400 ORGLA08G0166600 ORGLA08G0007200 EPlOGLG00000020753 EPlOGLG00000017377 EPlOGLG00000003065 ORGLA08G0166300
ORGLA06G0119700 ORGLA01G0303900 ORGLA10G0088500 EPlOGLG00000017031 ORGLA10G0041700 ORGLA07G0020800 ORGLA07G0126600 EPlOGLG00000022143 EPlOGLG00000010133 EPlOGLG00000038453 ORGLA02G0040800 ORGLA05G0151800 EPlOGLG00000011232 EPlOGLG00000039245 EPlOGLG00000017318 EPlOGLG00000028753 EPlOGLG00000016432 ORGLA02G0188800 EPlOGLG00000039404 EPlOGLG00000031711 EPlOGLG00000030583 ORGLA02G0239600 ORGLA04G0184200 EPlOGLG00000029693 EPlOGLG00000023162
EPlOGLG00000016352 EPlOGLG00000007730 ORGLA05G0179700 EPlOGLG00000018121 EPlOGLG00000024428 ORGLA01G0166300 EPlOGLG00000009256 EPlOGLG00000024287 ORGLA04G0231200 ORGLA07G0085700 EPlOGLG00000024716 ORGLA04G0123300 ORGLA01G0033100 EPlOGLG00000003906 EPlOGLG00000009232 EPlOGLG00000009118 ORGLA09G0028500 ORGLA06G0211200 EPlOGLG00000039545 EPlOGLG00000000852 EPlOGLG00000017987 ORGLA04G0223600 ORGLA07G0210900 EPlOGLG00000012199 ORGLA12G0044100
EPlOGLG00000004330 EPlOGLG00000029902 ORGLA04G0163800 EPlOGLG00000028622 EPlOGLG00000006557 ORGLA03G0402600 ORGLA07G0251100 EPlOGLG00000023565 EPlOGLG00000016304 EPlOGLG00000019346 EPlOGLG00000015728 EPlOGLG00000038891 EPlOGLG00000017367 EPlOGLG00000024741 EPlOGLG00000017197 EPlOGLG00000029102 ORGLA01G0154000 ORGLA09G0175800 EPlOGLG00000036966 EPlOGLG00000029030 ORGLA03G0401300 ORGLA01G0295900 EPlOGLG00000038777 ORGLA02G0005800 EPlOGLG00000031578
EPlOGLG00000030197 EPlOGLG00000027454 EPlOGLG00000021936 EPlOGLG00000033935 EPlOGLG00000011557 ORGLA11G0065900 EPlOGLG00000040215 EPlOGLG00000038208 ORGLA02G0170900 EPlOGLG00000040431 EPlOGLG00000033517 EPlOGLG00000012467 EPlOGLG00000027791 EPlOGLG00000009339 EPlOGLG00000018771 ORGLA07G0265300 EPlOGLG00000014997 ORGLA03G0047200 EPlOGLG00000015000 EPlOGLG00000031328 EPlOGLG00000033587 EPlOGLG00000018408 EPlOGLG00000030562 EPlOGLG00000013600 EPlOGLG00000002705
ORGLA07G0130000 EPlOGLG00000010935 ORGLA03G0148900 ORGLA11G0091100 EPlOGLG00000040684 EPlOGLG00000019636 ORGLA07G0024200 EPlOGLG00000026068 EPlOGLG00000027647 EPlOGLG00000034904 ORGLA05G0188100 ORGLA10G0057200 ORGLA01G0032600 ORGLA02G0195100 ORGLA02G0028100 EPlOGLG00000015065 EPlOGLG00000010033 ORGLA03G0031900 EPlOGLG00000035059 ORGLA11G0037800 EPlOGLG00000018061 ORGLA06G0209300 EPlOGLG00000017380 EPlOGLG00000031699

Regulon: ORGLA04G0119700 targets
